One subsystem of phaeogem Hapterophycus canaliculatus MALE, a genome-scale metabolic model of Hapterophycus canaliculatus: 7 reactions and 21 genes.

reaction | equation | compartment | EC | gene rule | PMID
3,4-Dihydroxy-2-butanone 4-phosphate synthase | D-ribulose 5-phosphate -> H+ + formate + 1-deoxy-L-glycero-tetrulose 4-phosphate | cytosol | - | (H_canaliculatus_M_contigs21626_1_1) or (H_canaliculatus_M_contigs1748_3_2) or (H_canaliculatus_M_contigs9173_1_1) or (H_canaliculatus_M_contigs5839_3_1) or (H_canaliculatus_M_contigs62172_1_1 and H_canaliculatus_M_contigs64879_1_1 and H_canaliculatus_M_contigs47447_1_1) or (H_canaliculatus_M_contigs21626_1_1 and H_canaliculatus_M_contigs20536_1_1) | -
6,7-Dimethyl-8-(1-D-ribityl)lumazine:6,7-dimethyl-8-(1-D-ribityl) | 5-amino-6-(D-ribitylamino)uracil + 1-deoxy-L-glycero-tetrulose 4-phosphate -> H+ + 6,7-dimethyl-8-(1-D-ribityl)lumazine + phosphate + 2 H2O | cytosol | - | H_canaliculatus_M_contigs22138_1_1 | -
6,7-Dimethyl-8-(1-D-ribityl)lumazine:6,7-dimethyl-8-(1-D-ribityl) | 2 6,7-dimethyl-8-(1-D-ribityl)lumazine + H+ -> 5-amino-6-(D-ribitylamino)uracil + riboflavin | cytosol | - | (H_canaliculatus_M_contigs38768_1_1 and H_canaliculatus_M_contigs10374_1_1) or (H_canaliculatus_M_contigs10374_1_1) or (H_canaliculatus_M_contigs22138_1_1) or (H_canaliculatus_M_contigs38768_1_1) | -
ATP:FMN adenylyltransferase | FMN + ATP + H+ <-> FAD + diphosphate | cytosol | - | (H_canaliculatus_M_contigs17879_1_1) or (H_canaliculatus_M_contigs19298_1_1) or (H_canaliculatus_M_contigs44178_1_1) or (H_canaliculatus_M_contigs31444_1_1) or (H_canaliculatus_M_contigs8527_1_1 and H_canaliculatus_M_contigs19298_1_1) or (H_canaliculatus_M_contigs41113_1_1) or (H_canaliculatus_M_contigs13066_1_1) | -
2,5-diamino-6-ribosylamino-4(3H)-pyrimidinone 5'-phosphate reductase | 2,5-diamino-6-(5-phospho-D-ribosylamino)pyrimidin-4(3H)-one + NADH + H+ -> 2,5-diamino-6-(5-phospho-D-ribitylamino)pyrimidin-4(3H)-one + NAD+ | cytosol | - | H_canaliculatus_M_contigs21626_1_1 | -
2,5-diamino-6-(5-phosphoribitylamino)pyrimidin-4(3H)-one deaminase | H+ + 2,5-diamino-6-(5-phospho-D-ribitylamino)pyrimidin-4(3H)-one + H2O -> 5-amino-6-(5-phospho-D-ribitylamino)uracil + ammonium | cytosol | - | (H_canaliculatus_M_contigs13076_2_1) or (H_canaliculatus_M_contigs9173_1_1) or (H_canaliculatus_M_contigs21626_1_1) or (H_canaliculatus_M_contigs21626_1_1 and H_canaliculatus_M_contigs20536_1_1) | -
pyrimidine phosphatase | 5-amino-6-(5-phospho-D-ribitylamino)uracil + H2O -> 5-amino-6-(D-ribitylamino)uracil + phosphate | cytosol | - | H_canaliculatus_M_contigs299_1_1 and H_canaliculatus_M_contigs4471_1_1 | -

Subsystem: flavin biosynthesis II (archaea)